Phytohormone action > abscisic acid > perception and signalling > receptor activities
Triticum dicoccoides, MapMan bin assignment (PLAZA 5.0)

Identifier: 11.1.2.1
Parent bin: Phytohormone action > abscisic acid > perception and signalling
Child terms with annotated genes: Phytohormone action > abscisic acid > perception and signalling > receptor activities > cytoplasm-localized receptor complex (25); Phytohormone action > abscisic acid > perception and signalling > receptor activities > recruitment factor (CAR) (3); Phytohormone action > abscisic acid > perception and signalling > receptor activities > plasma membrane-localized receptor (GTG) (2)

Phytohormone action > abscisic acid > perception and signalling > receptor activities > cytoplasm-localized receptor complex (25):
- LOC119269454 (abscisic acid receptor PYL4-like)
- LOC119276163 (probable protein phosphatase 2C 6)
- LOC119277457 (abscisic acid receptor PYL4-like)
- LOC119283623 (abscisic acid receptor PYL4-like)
- LOC119285436 (abscisic acid receptor PYL4-like)
- LOC119296385 (abscisic acid receptor PYL4-like)
- LOC119329634 (abscisic acid receptor PYL5-like)
- LOC119331108 (abscisic acid receptor PYL3-like)
- LOC119334380 (abscisic acid receptor PYL9-like)
- LOC119340057 (abscisic acid receptor PYL3-like)
- LOC119348665 (abscisic acid receptor PYL4-like)
- LOC119368673 (abscisic acid receptor PYL5)
- TRIDC1AG029100
- TRIDC1AG052760
- TRIDC1AG064640
- TRIDC1BG034550
- TRIDC1BG060390
- TRIDC2AG010220
- TRIDC2BG012150
- TRIDC3AG020730
- TRIDC3AG031160
- TRIDC3AG037290
- TRIDC3BG031080
- TRIDC3BG041670
- TRIDC7BG043710

Phytohormone action > abscisic acid > perception and signalling > receptor activities > recruitment factor (CAR) (3):
- LOC119359409 (protein C2-DOMAIN ABA-RELATED 4-like)
- LOC119367753 (GTPase activating protein 1-like)
- TRIDC2BG040720

Phytohormone action > abscisic acid > perception and signalling > receptor activities > plasma membrane-localized receptor (GTG) (2):
TRIDC2AG063050, TRIDC2BG066900
